Aromatic amino acid biosynthesis in Superficieibacter HKU1

Genome GCF_029319185.1 (Gammaproteobacteria); 18 of 23 orthologous groups present.

- AroG1, 3-deoxy-D-arabino-heptulosonate 7-phosphate (DAHP) synthase (COG0722; EC 2.5.1.54): P0H77_RS07800 (WP_276164313.1, 350 aa), P0H77_RS11930 (WP_276157134.1, 348 aa), P0H77_RS16190 (WP_194208105.1, 356 aa)
  D-erythrose 4-phosphate + phosphoenolpyruvate + H2O = 7-phospho-2-dehydro-3-deoxy-D-arabino-heptonate + phosphate
- AroB, 3-dehydroquinate synthetase (COG0337; EC 4.2.3.4): P0H77_RS02055 (WP_276163378.1, 362 aa)
  7-phospho-2-dehydro-3-deoxy-D-arabino-heptonate = 3-dehydroquinate + phosphate
- AroD, 3-dehydroquinate dehydratase (COG0710; EC 4.2.1.10): P0H77_RS04495 (WP_276163755.1, 251 aa)
  3-dehydroquinate = 3-dehydroshikimate + H2O
- AroQ, 3-dehydroquinate dehydratase (COG0757; EC 4.2.1.10): P0H77_RS17060 (WP_276158488.1, 149 aa)
  3-dehydroquinate = 3-dehydroshikimate + H2O
- AroE, Shikimate 5-dehydrogenase (COG0169; EC 1.1.1.25): P0H77_RS02595 (WP_276163457.1, 272 aa)
  shikimate + NADP(+) = 3-dehydroshikimate + NADPH + H(+)
- AroK, Shikimate kinase (COG0703; EC 2.7.1.71): P0H77_RS02050 (WP_103677226.1, 173 aa), P0H77_RS05795 (WP_276163967.1, 180 aa), P0H77_RS22660 (WP_276160108.1, 180 aa)
  shikimate + ATP = 3-phosphoshikimate + ADP + H(+)
- AroA, 5-enolpyruvylshikimate-3-phosphate synthase (COG0128; EC 2.5.1.19): P0H77_RS08640 (WP_276164485.1, 427 aa)
  3-phosphoshikimate + phosphoenolpyruvate = 5-O-(1-carboxyvinyl)-3-phosphoshikimate + phosphate
- AroC, Chorismate synthase (COG0082; EC 4.2.3.5): P0H77_RS15145 (WP_276157661.1, 361 aa)
  5-O-(1-carboxyvinyl)-3-phosphoshikimate = chorismate + phosphate
- PheA, Chorismate mutase (COG1605; EC 5.4.99.5): P0H77_RS16175 (WP_276158151.1, 386 aa), P0H77_RS16185 (WP_276158154.1, 373 aa)
  chorismate = prephenate
- PheA2, Prephenate dehydratase (COG0077; EC 4.2.1.51): P0H77_RS16175 (WP_276158151.1, 386 aa)
  prephenate + H(+) = 3-phenylpyruvate + CO2 + H2O
- TyrA, Prephenate dehydrogenase (COG0287; EC 1.3.1.12): P0H77_RS16185 (WP_276158154.1, 373 aa)
  prephenate + NAD(+) = 3-(4-hydroxyphenyl)pyruvate + CO2 + NADH
- TrpE, Anthranilate/para-aminobenzoate synthases component I (COG0147): P0H77_RS10045 (WP_276164754.1, 520 aa), P0H77_RS12655 (WP_276157252.1, 453 aa)
- PabA, Anthranilate/para-aminobenzoate synthase component II (glutamine amidotransferase) (COG0512): P0H77_RS02205 (WP_276163408.1, 187 aa), P0H77_RS10040 (WP_176918189.1, 531 aa)
- TrpD, Anthranilate phosphoribosyltransferase glycosyltransferase domain (COG0547; EC 2.4.2.18): P0H77_RS08120 (WP_276164372.1, 322 aa), P0H77_RS10040 (WP_176918189.1, 531 aa)
  N-(5-phospho-beta-D-ribosyl)anthranilate + diphosphate = 5-phospho-alpha-D-ribose 1-diphosphate + anthranilate
- TrpF, Phosphoribosylanthranilate isomerase (COG0135; EC 5.3.1.24): P0H77_RS10035 (WP_276165095.1, 452 aa)
  N-(5-phospho-beta-D-ribosyl)anthranilate = 1-(2-carboxyphenylamino)-1-deoxy-D-ribulose 5-phosphate
- TrpC, Indole-3-glycerol phosphate synthase (COG0134; EC 4.1.1.48): P0H77_RS10035 (WP_276165095.1, 452 aa)
  1-(2-carboxyphenylamino)-1-deoxy-D-ribulose 5-phosphate + H(+) = (1S,2R)-1-C-(indol-3-yl)glycerol 3-phosphate + CO2 + H2O
- TrpA, Tryptophan synthase alpha chain (COG0159; EC 4.2.1.20): P0H77_RS10025 (WP_276164753.1, 269 aa)
  (1S,2R)-1-C-(indol-3-yl)glycerol 3-phosphate + L-serine = D-glyceraldehyde 3-phosphate + L-tryptophan + H2O
- TrpB, Tryptophan synthase beta chain (COG0133; EC 4.2.1.20): P0H77_RS10030 (WP_276165094.1, 397 aa)
  (1S,2R)-1-C-(indol-3-yl)glycerol 3-phosphate + L-serine = D-glyceraldehyde 3-phosphate + L-tryptophan + H2O
Not found in this genome: AroGA (COG2876), AroG2 (COG3200), AroK2 (COG1685), AroH (COG4401), TrpB2 (COG1350)
